One subsystem of SRR22360817_bin.21 (ParkinsonLab/Chicken_microbiome), a genome-scale metabolic model of Candidatus Gallimonas intestinavium: 3 reactions and 2 genes.

reaction | equation | compartment | EC | gene rule | PMID
D-mannose-6-phosphate aldose-ketose-isomerase | D-mannose-6-phosphate <-> D-fructose-6-phosphate | cytosol | 5.3.1.8 | k141_183335_20699_21748 | -
D-Mannose 6-phosphate 1,6-phosphomutase | D-mannose-6-phosphate <-> D-Mannose1-phosphate | cytosol | 5.4.2.8, 2.7.5.7 | k141_37060_5952_7562 | -
D-mannose-6-phosphate aldose-ketose-isomerase | D-mannose-6-phosphate <-> 6-O-phosphonato-beta-D-fructofuranose | cytosol | 5.3.1.8 | k141_183335_20699_21748 | -

Genes: k141_183335_20699_21748, k141_37060_5952_7562

Subsystem: beta-1,4-D-mannosyl-N-acetyl-D-glucosamine degradation